Amino acid metabolism > biosynthesis > shikimate family > shikimate pathway
Acer truncatum, MapMan bin assignment (PLAZA 5.0)

Identifier: 4.1.5.1
Parent bin: Amino acid metabolism > biosynthesis > shikimate family
Child terms with annotated genes: Amino acid metabolism > biosynthesis > shikimate family > shikimate pathway > 3-deoxy-D-arabino-heptulosonate 7-phosphate (DAHP) synthase (3); Amino acid metabolism > biosynthesis > shikimate family > shikimate pathway > 3-dehydroquinate synthase (1); Amino acid metabolism > biosynthesis > shikimate family > shikimate pathway > 3-dehydroquinate dehydratase and shikimate dehydrogenase (7); Amino acid metabolism > biosynthesis > shikimate family > shikimate pathway > shikimate kinase (4); Amino acid metabolism > biosynthesis > shikimate family > shikimate pathway > 5-enolpyruvyl-shikimate 3-phosphate (EPSP) synthase (1); Amino acid metabolism > biosynthesis > shikimate family > shikimate pathway > chorismate synthase (1)

Amino acid metabolism > biosynthesis > shikimate family > shikimate pathway > 3-deoxy-D-arabino-heptulosonate 7-phosphate (DAHP) synthase (3):
Atru.chr13.1135, Atru.chr3.1371, Atru.chr6.1176

Amino acid metabolism > biosynthesis > shikimate family > shikimate pathway > 3-dehydroquinate synthase (1):
Atru.chr3.855

Amino acid metabolism > biosynthesis > shikimate family > shikimate pathway > 3-dehydroquinate dehydratase and shikimate dehydrogenase (7):
Atru.chr2.604, Atru.chr2.605, Atru.chr2.606, Atru.chr2.608, Atru.chr2.609, Atru.chr3.1950, Atru.chr5.1283

Amino acid metabolism > biosynthesis > shikimate family > shikimate pathway > shikimate kinase (4):
Atru.chr7.2034_Atru.chr7.2035, Atru.chr13.1953, Atru.chr6.2623, Atru.chr4.367

Amino acid metabolism > biosynthesis > shikimate family > shikimate pathway > 5-enolpyruvyl-shikimate 3-phosphate (EPSP) synthase (1):
Atru.chr5.290

Amino acid metabolism > biosynthesis > shikimate family > shikimate pathway > chorismate synthase (1):
- Atru.chr12.740
